Pathway: Vitamin B6 metabolism - Pyrococcus yayanosii
KEGG pathway pya00750
Organism: Pyrococcus yayanosii (Prokaryotes > Archaea > Methanobacteriota > Pyrococcus)
Genes are placed on KEGG's reference pathway by orthology. The organism may not use every step.
Class: Metabolism > Metabolism of cofactors and vitamins

Reactions:
- D-Ribose 5-phosphate + D-Glyceraldehyde 3-phosphate + L-Glutamine => Pyridoxal phosphate. D-Ribose 5-phosphate + D-Glyceraldehyde 3-phosphate + L-Glutamine <=> Pyridoxal phosphate + L-Glutamate + 3 H2O + Orthophosphate (R10089, EC 4.3.3.6). Catalysed by pyridoxal 5'-phosphate synthase pdxS subunit: PYCH_10800; pyridoxal 5'-phosphate synthase pdxT subunit: PYCH_10790.
- O-Phospho-4-hydroxy-L-threonine => 4-Hydroxy-L-threonine. O-Phospho-4-hydroxy-L-threonine + H2O <=> 4-Hydroxy-L-threonine + Orthophosphate (R05086, EC 4.2.3.1). Catalysed by threonine synthase: PYCH_07240.

Modules complete in this genome:
- Pyridoxal phosphate biosynthesis, R5P + glyceraldehyde-3P + glutamine => pyridoxal-P (M00916)
